Organism: Aequorivita ciconiae. Proteins placed by automatic annotation (unreviewed entries).

Sub-pathway: AMP from ADP
Step 1 of 1: adenylate kinase (EC 2.7.4.3). Genes: adk (EI546_08060, A0A410G367)
  AMP + ATP = 2 ADP [RHEA:12973]

Sub-pathway: AMP from adenine
Step 1 of 1: adenine phosphoribosyltransferase (EC 2.4.2.7). Genes: apt (EI546_00570, A0A451FSE0)
  AMP + diphosphate = 5-phospho-alpha-D-ribose 1-diphosphate + adenine [RHEA:16609]

Pathway: AMP biosynthesis via salvage pathway (purine metabolism) in Aequorivita ciconiae.
